EMBL GEMs Zobellia uliginosa MAR 2009 138: Alanine and Aspartate Metabolism
Organism: Zobellia uliginosa MAR 2009 138
7 reactions and 10 genes.
The model file names no subsystems; reactions are grouped by the subsystem or pathway that their identifiers have in BiGG, VMH, KEGG or MetaCyc, so a group may be only a fragment of its pathway.

reaction | equation | compartment | EC | gene rule | PMID
ALAR: Alanine racemase | L-Alanine ⇌ D-Alanine | cytosol | 5.1.1.1 | WP_038236350.1 | -
DAAD: D-Amino acid dehydrogenase | D-Alanine + Flavin adenine dinucleotide oxidized + H2O → Flavin adenine dinucleotide reduced + Ammonium + Pyruvate | cytosol | 1.4.99.1 | WP_038233306.1 | -
ALATA_L: L-alanine transaminase | 2-Oxoglutarate + L-Alanine ⇌ L-Glutamate + Pyruvate | cytosol | 2.6.1.2 | WP_038234957.1 | -
ASPTA: Aspartate transaminase | 2-Oxoglutarate + L-Aspartate ⇌ L-Glutamate + Oxaloacetate | cytosol | 2.6.1.1 | WP_038234957.1 or WP_038235069.1 or WP_038235198.1 or WP_038236942.1 | -
ASNNpp: L-asparaginase | L-Asparagine + H2O → L-Aspartate + Ammonium | periplasm | 3.5.1.38 | WP_038234511.1 or WP_038237848.1 | -
ASNN: L-asparaginase | L-Asparagine + H2O → L-Aspartate + Ammonium | cytosol | 3.5.1.38 | WP_038237848.1 or WP_038237885.1 | -
ASNS1: Asparagine synthase (glutamine-hydrolysing) | L-Aspartate + ATP + L-Glutamine + H2O → AMP + L-Asparagine + L-Glutamate + H+ + Diphosphate | cytosol | 6.3.5.4 | WP_038238554.1 | -